Organism: Homo sapiens
Evidence: text mining, prediction, high-throughput screens or automatic expansion of pathway diagrams; not curated as such by hand

Text-mined or predicted regulation:
1. CSNK1E (Casein kinase I isoform epsilon) acts on [this gene product] [NetworKIN; PMID 17570479]
2. MYC (Myc proto-oncogene protein) induces transcription of [this gene product] [TFactS, DoRothEA confidence D; PMID 11983916]
3. Transcription factors without a cited paper, each regulates transcription of [this gene product]: ATF2, HBP1, HMGN3, IRF3, MYNN, SMAD5, THAP1, ZFX [ReMap, DoRothEA confidence D]; BRCA1, TAF1 [ENCODE-proximal]; CEBPA, CTCF, E2F4, EGR1, ESR1, ETS1, FOXA1, GATA2, HNF4A, MITF, SPI1, STAT1, TFAP2C, TP53 [PAZAR, DoRothEA confidence D]; E2F1 [HOCOMOCO, PAZAR, DoRothEA confidence C]; EP300 [ENCODE-distal]; FOS [ENCODE-proximal, JASPAR, PAZAR, DoRothEA confidence C]
4. Phosphorylation at Ser229 by CSNK2A1 [PhosphoNetworks]
5. Phosphorylation at Ser419 by CSNK2A1 [PhosphoNetworks]

Target: EIF5
Identifier: P55010
Protein name: Eukaryotic translation initiation factor 5